Lipoprotein biosynthesis (signal peptide cleavage) in Micromonospora endolithica

Class: Protein modification. Proteins placed by automatic annotation (unreviewed entries).

Other members. Genes: lspA (D7223_00340, A0A3A9ZQ38), lspA (D7223_03190, A0A3A9ZR82)
